293424.8 (emmamglass/bacterialvaginosis_interactions): Exchange and demand reactions
Organism: uncultured Gardnerella sp.
74 reactions.

Boundary reactions, extracellular, both ways: Oxaloacetate; L-ala-L-leu; Selenite; Mn2+; UDP-N-acetylglucosamine; L-met-L-ala; Acetyl-ACP; fructoselysine; Citrate; Selenocysteine; K+; Tetradecenoyl-CoA; Canavanine; dAMP; Malonyl-CoA; Cl-; 3MOP; Farnesylfarnesylgeraniol; Supraene; Nitrate; tetracosanoate; Tetrathionate; L-ala-L-his; L-Prolinylglycine; Catechol; FADH2; Glycerophosphoglycerol; Trithionate; fe3; 3-Methyl-2-oxobutanoate; Na+; L-ala-L-gln; hexadecanoyl-acp; Co3+; TPP; Farnesyldiphosphate; 3-Oxalomalate; Ca2+; 5-10-Methylenetetrahydrofolate; Ala-Ala; L-alanine-D-glutamate-meso-2,6-diaminoheptanedioate-D-alanine; Sulfate; Dethiobiotin; Sphinganine 1-phosphate; Mg; H+; Menaquinol 8; Nitrite; methymenaquinol 7; H2O; L-Alanine; L-Arginine; L-Asparagine; L-Aspartate; L-Cysteine; L-Glutamine; L-Glutamate; Glycine; L-Histidine; L-Isoleucine; L-Leucine; L-Lysine; L-Methionine; L-Phenylalanine; L-Proline; L-Serine; L-Threonine; L-Tryptophan; L-Tyrosine; L-Valine; D-Glucose; Co2+; Fe2+.

Boundary reactions, cytosol, leaves the system: Biomass.